Organism: Avicennia marina
Source: MapMan bin assignment (PLAZA 5.0)

Synthase complex (40):
MSTRG.10439, MSTRG.1061, MSTRG.1095, MSTRG.1355, MSTRG.13731, MSTRG.1375, MSTRG.15384, MSTRG.15772, MSTRG.16015, MSTRG.16447, MSTRG.1717, MSTRG.18346, MSTRG.19658, MSTRG.19957, MSTRG.2006, MSTRG.20346, MSTRG.20504, MSTRG.22252, MSTRG.23290, MSTRG.23323, MSTRG.24195, MSTRG.24218, MSTRG.24349, MSTRG.25073, MSTRG.25081,
MSTRG.25308, MSTRG.25371, MSTRG.2548, MSTRG.25998, MSTRG.26547, MSTRG.27420, MSTRG.28065, MSTRG.3169, MSTRG.3820, MSTRG.4374, MSTRG.5025, MSTRG.6154, MSTRG.6431, MSTRG.7423, MSTRG.9556

Network assembly (15):
MSTRG.3876, MSTRG.20543, MSTRG.16998, MSTRG.10127, MSTRG.6895, MSTRG.2982, MSTRG.4490, MSTRG.24586, MSTRG.9590, MSTRG.14421, MSTRG.3370, MSTRG.23865, MSTRG.15439, MSTRG.21994, MSTRG.3369

Modification (5):
MSTRG.11928, MSTRG.17398, MSTRG.25499, MSTRG.25669, MSTRG.908

MapMan bin: Cell wall organisation > cellulose
Identifier: 21.1
Parent bin: Cell wall organisation
Child terms with annotated genes: Cell wall organisation > cellulose > cellulose synthase complex (CSC) (40); Cell wall organisation > cellulose > cellulose-hemicellulose network assembly (15); Cell wall organisation > cellulose > cellulose modification (5)
